# Protein biosynthesis > translation initiation > Pre-Initiation Complex (PIC) module > eIF3 mRNA-to-PIC binding complex > component eIF3h

Organism: Physcomitrium patens
Source: MapMan bin assignment (PLAZA 5.0)

Genes assigned to this bin (3):
- LOC112283534 (eukaryotic translation initiation factor 3 subunit H)
- LOC112277620 (eukaryotic translation initiation factor 3 subunit H)
- Pp3c25_2670

Identifier: 17.4.1.3.8
Parent bin: Protein biosynthesis > translation initiation > Pre-Initiation Complex (PIC) module > eIF3 mRNA-to-PIC binding complex
